Organism: Runella slithyformis DSM 19594. Proteins placed by automatic annotation (unreviewed entries).

Sub-pathway: S-adenosyl-L-methionine from L-methionine
Step 1 of 1: methionine adenosyltransferase (EC 2.5.1.6). Genes: metK (Runsl_0389, A0A7U4E3W4), metK (Runsl_4707, A0A7U4E7U8)
  L-methionine + ATP + H2O = S-adenosyl-L-methionine + phosphate + diphosphate [RHEA:21080]

Pathway: S-adenosyl-L-methionine biosynthesis (amino-acid biosynthesis) in Runella slithyformis DSM 19594.
